pyrimidine deoxyribonucleotides de novo biosynthesis I in Hypericibacter adhaerens
Subsystem of Hypericibacter-adhaerens (paromita98/RECONSTRUCTION-OF-GENOME-SCALE-METABOLIC-MODEL), a genome-scale metabolic model of Hypericibacter adhaerens. It holds 48 reactions and 19 genes.

- H2O + ATP → Phosphate + H+ + ADP in the cytosol. ATP phosphohydrolase (protein-secreting) (EC 7.1.2.2, 3.6.3.14), encoded by NZ_CP042582_1_5217949_5216423 or NZ_CP042582_1_1174458_1175528 or NZ_CP042582_1_1185364_1184279 or NZ_CP042582_1_1493488_1494483 or NZ_CP042582_1_2163517_2164590 or NZ_CP042582_1_2177406_2176384 or NZ_CP042582_1_2292031_2292870 or NZ_CP042582_1_2459916_2458855 or NZ_CP042582_1_2898009_2897002 or NZ_CP042582_1_3239736_3238672 or NZ_CP042582_1_3393399_3392464 or NZ_CP042582_1_3405335_3406087 or NZ_CP042582_1_4635718_4634663 or NZ_CP042582_1_4856798_4857874 or NZ_CP042582_1_5208186_5207281 or NZ_CP042582_1_5802232_5801198. KEGG R00086; MetaNetX MNXR96131.
- H2O + NAD → 2 H+ + AMP + Nicotinamide ribonucleotide in the cytosol. NAD+ phosphohydrolase (EC 3.6.1.9, 3.6.1.19), encoded by NZ_CP042582_1_4127398_4126841 or NZ_CP042582_1_5857765_5857316. KEGG R00103; MetaNetX MNXR101861.
- ATP + 2'-Deoxy-5-hydroxymethylcytidine-5'-diphosphate ⇌ ADP + 2'-Deoxy-5-hydroxymethylcytidine-5'-triphosphate in the cytosol. ATP:2'-deoxy-5-hydroxymethylcytidine-5'-diphosphate phosphotransferase (EC 2.7.4.6), encoded by NZ_CP042582_1_3481555_3481136. KEGG R00139; MetaNetX MNXR106405.
- ATP + UDP ⇌ ADP + UTP in the cytosol. ATP:UDP phosphotransferase (EC 2.7.4.6), encoded by NZ_CP042582_1_3481555_3481136. KEGG R00156; MetaNetX MNXR101935.
- H2O + UTP → Phosphate + H+ + UDP in the cytosol. UTP phosphohydrolase (EC 3.6.1.15), no gene assigned. KEGG R00159; MetaNetX MNXR101933.
- H2O + UTP → PPi + 2 H+ + UMP in the cytosol. Uridine triphosphate pyrophosphohydrolase (EC 3.6.1.9, 3.6.1.19), encoded by NZ_CP042582_1_4127398_4126841 or NZ_CP042582_1_5857765_5857316. KEGG R00662; MetaNetX MNXR102055.
- H2O + FAD → 2 H+ + AMP + FMN in the cytosol. FAD nucleotidohydrolase (EC 3.6.1.9, 3.6.1.19), encoded by NZ_CP042582_1_4127398_4126841 or NZ_CP042582_1_5857765_5857316. KEGG R00160; MetaNetX MNXR99209.
- H2O + UDP-glucose → 2 H+ + UMP + Glucose-1-phosphate in the cytosol. UDP-glucose glucophosphohydrolase (EC 3.6.1.9, 3.6.1.19), encoded by NZ_CP042582_1_4127398_4126841 or NZ_CP042582_1_5857765_5857316. MetaNetX MNXR105070.
- ATP + GDP ⇌ ADP + GTP in the cytosol. ATP:GDP phosphotransferase (EC 2.7.4.6), encoded by NZ_CP042582_1_3481555_3481136. KEGG R00330; MetaNetX MNXR96119.
- H2O + GTP → Phosphate + H+ + GDP in the cytosol. GTP phosphohydrolase (vesicle-releasing) (EC 3.6.1.15), no gene assigned. KEGG R00335; MetaNetX MNXR102043.
- H2O + GTP → PPi + 2 H+ + GMP in the cytosol. GTP diphosphohydrolase (diphosphate-forming) (EC 3.6.1.9, 3.6.1.19), encoded by NZ_CP042582_1_4127398_4126841 or NZ_CP042582_1_5857765_5857316. KEGG R00426; MetaNetX MNXR102052.
- H2O + 3-phosphoadenylylsulfate → 2 H+ + Adenosine 3-5-bisphosphate + Sulfate in the cytosol. 3'-phosphoadenylyl-sulfate sulfohydrolase (EC 3.6.1.9, 3.6.1.19), encoded by NZ_CP042582_1_4127398_4126841 or NZ_CP042582_1_5857765_5857316. KEGG R00507; MetaNetX MNXR102378.
- H2O + TPP → Phosphate + 2 H+ + Thiamine phosphate in the cytosol. Thiamin diphosphate phosphohydrolase (EC 3.6.1.15), no gene assigned. KEGG R00615; MetaNetX MNXR104756.
- H+ + ATP + dTMP ⇌ ADP + dTDP in the cytosol. ATP:dTMP phosphotransferase (EC 2.7.4.12, 2.7.4.13, 2.7.4.9), no gene assigned. KEGG R02094; MetaNetX MNXR97804.
- ATP + dTDP ⇌ ADP + TTP in the cytosol. ATP:dTDP phosphotransferase (EC 2.7.4.6), encoded by NZ_CP042582_1_3481555_3481136. KEGG R02093; MetaNetX MNXR101937.
- H2O + TTP → Phosphate + H+ + dTDP in the cytosol. NUCLEOSIDE-TRIPHOSPHATASE-RXN (EC 3.6.1.15), no gene assigned.
- H2O + XTP → PPi + 2 H+ + XMP in the cytosol. XTP pyrophosphohydrolase (EC 3.6.1.9, 3.6.1.19), encoded by NZ_CP042582_1_4127398_4126841 or NZ_CP042582_1_5857765_5857316. KEGG R02720; MetaNetX MNXR102051.
- H2O + Deamido-NAD → 2 H+ + AMP + Nicotinate ribonucleotide in the cytosol. Deamino-NAD+ nucleotidohydrolase (EC 3.6.1.9, 3.6.1.19), encoded by NZ_CP042582_1_4127398_4126841 or NZ_CP042582_1_5857765_5857316. KEGG R03004; MetaNetX MNXR97624.
- H2O + Dephospho-CoA → 2 H+ + AMP + Phosphopantetheine in the cytosol. Dephospho-CoA nucleotidohydrolase (EC 3.6.1.9, 3.6.1.19), encoded by NZ_CP042582_1_4127398_4126841 or NZ_CP042582_1_5857765_5857316. KEGG R03036; MetaNetX MNXR97763.
- H2O + Dinucleotide → 2 Mononucleotide in the cytosol. Dinucleotide nucleotidohydrolase (EC 3.6.1.9, 3.6.1.19), encoded by NZ_CP042582_1_4127398_4126841 or NZ_CP042582_1_5857765_5857316. KEGG R00056; MetaNetX MNXR106363.
- H2O + XTP → Phosphate + H+ + XDP in the cytosol. nucleoside-triphosphatase (XTP) (EC 3.6.1.15), no gene assigned. MetaNetX MNXR102041.
- H2O + 6-Thioinosine-5'-triphosphate → PPi + H+ + 6-Thioinosine 5'-monophosphate in the cytosol. inosine triphosphate pyrophosphatase (EC 3.6.1.9, 3.6.1.19), encoded by NZ_CP042582_1_4127398_4126841 or NZ_CP042582_1_5857765_5857316. KEGG R08243; MetaNetX MNXR111800.
- ATP + NDP ⇌ ADP + NTP in the cytosol. ATP:nucleoside-diphosphate phosphotransferase (EC 2.7.4.6), encoded by NZ_CP042582_1_3481555_3481136. KEGG R00331; MetaNetX MNXR106478.
- H2O + NTP → Phosphate + H+ + NDP in the cytosol. NTP phosphohydrolase (EC 3.6.1.15), no gene assigned. KEGG R02319; MetaNetX MNXR107440.
- H2O + CTP → Phosphate + H+ + CDP in the cytosol. CTP phosphohydrolase (EC 3.6.1.15), no gene assigned. KEGG R00569; MetaNetX MNXR102045.
- ATP + CDP ⇌ ADP + CTP in the cytosol. ATP:CDP phosphotransferase (EC 2.7.4.6), encoded by NZ_CP042582_1_3481555_3481136. KEGG R00570; MetaNetX MNXR101936.
- CDP + trdrd → H2O + dCDP + trdox in the cytosol. 2'-Deoxycytidine diphosphate:oxidized-thioredoxin 2'-oxidoreductase (EC 1.17.4.1), no gene assigned. KEGG R02024; MetaNetX MNXR104064.
- ATP + dCDP ⇌ ADP + dCTP in the cytosol. ATP:dCDP phosphotransferase (EC 2.7.4.6), encoded by NZ_CP042582_1_3481555_3481136. KEGG R02326; MetaNetX MNXR101939.
- H2O + dCTP → Phosphate + H+ + dCDP in the cytosol. nucleoside triphosphate phosphohydrolase (EC 3.6.1.15), no gene assigned. MetaNetX MNXR102046.
- H2O + trdox + 2'-Deoxyribonucleoside diphosphate ⇌ trdrd + Ribonucleoside diphosphate in the cytosol. 2'-Deoxyribonucleoside diphosphate:oxidized-thioredoxin 2'-oxidoreductase (EC 1.17.4.1), no gene assigned. KEGG R04294; MetaNetX MNXR108790.
- ADP + trdrd → H2O + dADP + trdox in the cytosol. 2'-Deoxyadenosine 5'-diphosphate:oxidized-thioredoxin 2'-oxidoreductase (EC 1.17.4.1), no gene assigned. KEGG R02017; MetaNetX MNXR104060.
- ATP + dADP ⇌ ADP + dATP in the cytosol. ATP:dADP phosphotransferase (EC 2.7.4.6), encoded by NZ_CP042582_1_3481555_3481136. KEGG R01137; MetaNetX MNXR101940.
- H2O + dATP → Phosphate + H+ + dADP in the cytosol. nucleoside triphosphate phosphohydrolase (EC 3.6.1.15), no gene assigned. MetaNetX MNXR102042.
- GDP + trdrd → H2O + dGDP + trdox in the cytosol. 2'-Deoxyguanosine 5'-diphosphate:oxidized-thioredoxin 2'-oxidoreductase (EC 1.17.4.1), no gene assigned. KEGG R02019; MetaNetX MNXR104062.
- ATP + dGDP ⇌ ADP + dGTP in the cytosol. ATP:dGDP phosphotransferase (EC 2.7.4.6), encoded by NZ_CP042582_1_3481555_3481136. KEGG R01857; MetaNetX MNXR96118.
- H2O + dGTP → PPi + 2 H+ + dGMP in the cytosol. 2'-Deoxyguanosine 5'-triphosphate diphosphohydrolase (EC 3.6.1.9, 3.6.1.19), encoded by NZ_CP042582_1_4127398_4126841 or NZ_CP042582_1_5857765_5857316. KEGG R01855; MetaNetX MNXR102049.
- H2O + dGTP → Phosphate + H+ + dGDP in the cytosol. nucleoside triphosphate phosphohydrolase (EC 3.6.1.15), no gene assigned. MetaNetX MNXR102044.
- UDP + trdrd → H2O + dUDP + trdox in the cytosol. 2'-Deoxyuridine 5'-diphosphate:oxidized-thioredoxin 2'-oxidoreductase (EC 1.17.4.1), no gene assigned. KEGG R02018; MetaNetX MNXR104066.
- H+ + ATP + dUMP ⇌ ADP + dUDP in the cytosol. ATP:dUMP phosphotransferase (EC 2.7.4.12, 2.7.4.13, 2.7.4.9), no gene assigned. KEGG R02098; MetaNetX MNXR105160.
- ATP + dUDP ⇌ ADP + dUTP in the cytosol. ATP:dUDP phosphotransferase (EC 2.7.4.6), encoded by NZ_CP042582_1_3481555_3481136. KEGG R02331; MetaNetX MNXR101938.
- H2O + dUTP → PPi + 2 H+ + dUMP in the cytosol. dUTP nucleotidohydrolase (EC 3.6.1.9, 3.6.1.19), encoded by NZ_CP042582_1_4127398_4126841 or NZ_CP042582_1_5857765_5857316. KEGG R02100; MetaNetX MNXR97822.
- H2O + dUTP → Phosphate + H+ + dUDP in the cytosol. dUTP nucleotidohydrolase (EC 3.6.1.15), no gene assigned. KEGG R02330; MetaNetX MNXR102047.
- H2O + ITP → Phosphate + H+ + IDP in the cytosol. ITP phosphohydrolase (EC 3.6.1.15), no gene assigned. KEGG R00719; MetaNetX MNXR100892.
- ATP + IDP ⇌ ADP + ITP in the cytosol. ATP:IDP phosphotransferase (EC 2.7.4.6), encoded by NZ_CP042582_1_3481555_3481136. KEGG R00722; MetaNetX MNXR101941.
- H2O + ITP → PPi + 2 H+ + IMP in the cytosol. Inosine 5'-triphosphate pyrophosphohydrolase (EC 3.6.1.9, 3.6.1.19), encoded by NZ_CP042582_1_4127398_4126841 or NZ_CP042582_1_5857765_5857316. KEGG R00720; MetaNetX MNXR102056.
- ATP + dIDP ⇌ ADP + dITP in the cytosol. ATP:dIDP phosphotransferase (EC 2.7.4.6), encoded by NZ_CP042582_1_3481555_3481136. KEGG R03530; MetaNetX MNXR101934.
- H2O + dITP → PPi + 2 H+ + dIMP in the cytosol. 2'-Deoxyinosine-5'-triphosphate pyrophosphohydrolase (EC 3.6.1.9, 3.6.1.19), encoded by NZ_CP042582_1_4127398_4126841 or NZ_CP042582_1_5857765_5857316. KEGG R03531; MetaNetX MNXR102050.
- H2O + dITP → Phosphate + H+ + dIDP in the cytosol. nucleoside-triphosphatase (dITP) (EC 3.6.1.15), no gene assigned.

Genes: NZ_CP042582_1_5217949_5216423, NZ_CP042582_1_1174458_1175528, NZ_CP042582_1_1185364_1184279, NZ_CP042582_1_1493488_1494483, NZ_CP042582_1_2163517_2164590, NZ_CP042582_1_2177406_2176384, NZ_CP042582_1_2292031_2292870, NZ_CP042582_1_2459916_2458855, NZ_CP042582_1_2898009_2897002, NZ_CP042582_1_3239736_3238672, NZ_CP042582_1_3393399_3392464, NZ_CP042582_1_3405335_3406087, NZ_CP042582_1_4635718_4634663, NZ_CP042582_1_4856798_4857874, NZ_CP042582_1_5208186_5207281, NZ_CP042582_1_5802232_5801198, NZ_CP042582_1_4127398_4126841, NZ_CP042582_1_5857765_5857316, NZ_CP042582_1_3481555_3481136